A KEGG organism pathway
Organism: Pseudoxanthomonas spadix (Prokaryotes > Bacteria > other Gammaproteobacteria > Pseudoxanthomonas)
The steps and any description are KEGG's general ones. This genome's genes are matched to them by orthology.

[Genes]
* DSC_10920: endonuclease III [K10773; EC 3.2.2.-, 4.2.99.18]
* DSC_15230: uracil-DNA glycosylase [K03648; EC 3.2.2.27]
* DSC_06330: A/G-specific adenine glycosylase [K03575; EC 3.2.2.31]
* DSC_01360: formamidopyrimidine/5-formyluracil/5-hydroxymethyluracil DNA glycosylase [K10563; EC 3.2.2.23, 4.2.99.18]
* DSC_12495: AraC family transcriptional regulator [K13529; EC 3.2.2.21]
* DSC_13210: DNA-3-methyladenine glycosylase I [K01246; EC 3.2.2.20]
* DSC_01270: exodeoxyribonuclease III [K01142; EC 3.1.11.2]
* DSC_13870: exodeoxyribonuclease III [K01142; EC 3.1.11.2]
* DSC_00040: exodeoxyribonuclease III [K01142; EC 3.1.11.2]
* DSC_00480: DNA polymerase I [K02335; EC 2.7.7.7]
* DSC_08745: single-stranded-DNA-specific exonuclease RecJ [K07462; EC 3.1.-.-]
* ligA (DSC_07880): NAD-dependent DNA ligase LigA [K01972; EC 6.5.1.2]

The pathway described above: Base excision repair - Pseudoxanthomonas spadix
KEGG pathway psd03410
Class: Genetic Information Processing > Replication and repair
